Organism: Ostreococcus lucimarinus
Source: MapMan bin assignment (Mercator4 X4, Ensembl Plants 39)

Genes assigned to this bin (1):
- Pac1 (Proteasome subunit alpha type 4-like protein)

MapMan bin: Protein degradation > 26S proteasome > 20S core protease > alpha-type subunits > alpha type-3 component
Identifier: 19.2.1.1.3
Parent bin: Protein degradation > 26S proteasome > 20S core protease > alpha-type subunits
